Clusters of the STRING functional association network
Organism: Drosophila melanogaster
Each line gives the genes, then the name.

Dcp-1, rpr, grim, Dronc, Cyt-c-d, Cyt-c-p, Decay, Drice, Dark, Bruce, Diap1 -> Apoptosis - multiple species
Dcp-1, rpr, Dronc, Drice, Diap1 -> Peptidase family C14A, cysteine active site, and Zymogen inhibition
CG42553, CG42554, CG9875, CG13901, CG13887 -> Mixed, incl. Protein localization to endoplasmic reticulum exit site, and Nuclear Receptor transcription pathway
CG30116, CG34431, CG16781, CG34011, CG14007 -> Mixed, incl. The RING-variant domain is a C4HC3 zinc-finger like motif found in a number of cellular and viral proteins. Some of these proteins have been shown both in vivo and in vitro to have ubiquitin E3 ligase activity., and Quinoprotein alcohol dehydrogenase-like superfamily
Sik2, Sirt4, CG12016, Nadsyn, Naprt, srl, Sirt1, CG8420, Naam, Nmnat, Sirt7, CG11333, CG15071, CG33156, CG6145, CG8080, CG42855, Sik3, foxo, Sirt6, GramD1B, Crtc, HDAC4, Sirt2, CG3106 -> Mixed, incl. Nicotinate and nicotinamide metabolism, and Pyridine nucleotide biosynthetic process
Sirt4, CG12016, Nadsyn, Naprt, srl, Sirt1, CG8420, Naam, Nmnat, Sirt7, CG11333, CG33156, CG6145, CG8080, foxo, Sirt6, GramD1B, Sirt2, CG3106 -> Nicotinate and nicotinamide metabolism, and Pyridine nucleotide biosynthetic process
Sirt4, Nadsyn, Naprt, srl, Sirt1, Nmnat, Sirt7, CG33156, CG8080, foxo, Sirt6, Sirt2 -> Nicotinate and nicotinamide metabolism, and Energy homeostasis
Sirt4, Nadsyn, Naprt, Nmnat, Sirt6 -> NAD biosynthetic process, and Sir2 family
Sik2, CG15071, CG42855, Sik3, Crtc, HDAC4 -> Mixed, incl. Cellular response to glucose starvation, and Cellular response to cAMP
VhaAC39-1, CG11269, VhaM9.7-c, rogdi, Vha16-2, CG5969, Vha14-2, CG5149, CG4036, Vha16-5, Vha68-2, Vha68-3, Vha68-1, VhaSFD, ATP6AP2, Vha55, VhaPPA1-1, VhaM9.7-d, Vha100-2, Vha100-4, CG13829, VhaAC39-2, Vha100-1, Vha16-1, Vha100-3, Vha16-4, Vha36-1, Vha14-1, Vha36-2, VhaAC45, CG31030, VhaM9.7-a, VhaPPA1-2, Vha44, Vha16-3, Rbcn-3A, CG15719, Spps, CG5421, VhaM9.7-b, Vha100-5, Rbcn-3B, Vha36-3, Vha13, CG32647, Vha26, AlkB -> Proton-transporting V-type ATPase complex, and RAVE complex
VhaAC39-1, CG11269, VhaM9.7-c, Vha16-2, Vha14-2, CG5149, Vha16-5, Vha68-2, Vha68-3, Vha68-1, VhaSFD, ATP6AP2, Vha55, VhaPPA1-1, VhaM9.7-d, Vha100-2, Vha100-4, VhaAC39-2, Vha100-1, Vha16-1, Vha100-3, Vha16-4, Vha36-1, Vha14-1, Vha36-2, VhaAC45, CG31030, VhaM9.7-a, VhaPPA1-2, Vha44, Vha16-3, CG15719, Spps, CG5421, VhaM9.7-b, Vha100-5, Vha36-3, Vha13, Vha26 -> Proton-transporting V-type ATPase complex
VhaAC39-1, Vha16-2, Vha14-2, Vha16-5, Vha68-2, Vha68-3, Vha68-1, VhaSFD, ATP6AP2, Vha55, VhaPPA1-1, VhaM9.7-d, Vha100-2, Vha100-4, VhaAC39-2, Vha100-1, Vha16-1, Vha100-3, Vha16-4, Vha36-1, Vha14-1, Vha36-2, VhaAC45, CG31030, VhaPPA1-2, Vha44, Vha16-3, CG15719, VhaM9.7-b, Vha100-5, Vha36-3, Vha13, Vha26 -> Proton-transporting V-type ATPase complex
mRpL14, mRpL30, mRpL54, mRpL43, mRpL46, mRpL48, mRpL10, mRpL44, mRpL51, mRpL47, mRpL40, mRpL55, mRpL35, mRpL41, mRpL18, mRpL52, mRpL23, mRpL49 -> Organellar large ribosomal subunit
VhaAC39-1, Vha16-2, Vha14-2, Vha16-5, Vha68-2, Vha68-3, Vha68-1, VhaSFD, ATP6AP2, Vha55, VhaPPA1-1, Vha100-2, VhaAC39-2, Vha100-1, Vha16-1, Vha100-3, Vha16-4, Vha36-1, Vha14-1, Vha36-2, VhaAC45, CG31030, VhaPPA1-2, Vha44, VhaM9.7-b, Vha36-3, Vha13, Vha26 -> Proton-transporting V-type ATPase complex
VhaAC39-1, Vha16-5, Vha68-2, Vha68-3, Vha68-1, VhaSFD, ATP6AP2, Vha55, VhaPPA1-1, Vha100-2, VhaAC39-2, Vha100-1, Vha16-1, Vha36-1, Vha14-1, VhaAC45, CG31030, VhaPPA1-2, Vha44, VhaM9.7-b, Vha13, Vha26 -> Vacuolar proton-transporting V-type ATPase complex
VhaAC39-1, Vha68-2, Vha68-1, VhaSFD, ATP6AP2, Vha55, VhaPPA1-1, Vha100-1, Vha16-1, Vha36-1, Vha14-1, VhaAC45, Vha44, Vha13, Vha26 -> Transferrin endocytosis and recycling
VhaAC39-1, Vha68-2, VhaSFD, Vha55, VhaPPA1-1, Vha36-1, Vha14-1, Vha44, Vha13, Vha26 -> Vacuolar proton-transporting V-type ATPase, V1 domain, and V-type ATPase subunit C/d
mRpL14, mRpL30, mRpL54, mRpL43, mRpL46, mRpL10, mRpL44, mRpL47, mRpL40, mRpL41, mRpL23, mRpL49 -> Organellar large ribosomal subunit
VhaSFD, Vha14-1, Vha44, Vha13, Vha26 -> Vacuolar proton-transporting V-type ATPase, V1 domain, and Transferrin endocytosis and recycling
Vha16-5, Vha68-3, VhaAC39-2, CG31030, VhaPPA1-2 -> ATP synthase subunit C, and V-type ATPase subunit C/d
mRpL30, mRpL46, mRpL47, mRpL40, mRpL41, mRpL23 -> Mixed, incl. Ribosomal protein L23, and Ribosomal protein L30p/L7e
AMPKalpha, Lst8, Samtor, Iml1, Nprl2, rictor, gig, CG14184, Mo25, Nprl3, BHD, eIF4E4, Thor, mio, Rheb, RagA-B, Lkb1, Tsc1, TBC1d7, Lamp1, Sin1, alc, RagC-D, Stlk, Sesn, CG5189, SNF4Agamma, CG5110, CG3764, CG14977, Wdr24, S6k, CG14812, S6kII, CG17698, Tor, Wdr59, raptor, PRAS40 -> MTOR signalling, and Seh1-associated complex
Lst8, Samtor, Iml1, Nprl2, rictor, gig, CG14184, Nprl3, BHD, eIF4E4, Thor, mio, Rheb, RagA-B, Tsc1, TBC1d7, Lamp1, Sin1, RagC-D, Sesn, CG5189, CG5110, CG3764, CG14977, Wdr24, S6k, CG14812, S6kII, Tor, Wdr59, raptor, PRAS40 -> Regulation of TORC1 signaling, and TOR complex
Samtor, Iml1, Nprl2, CG14184, Nprl3, BHD, mio, RagA-B, Lamp1, RagC-D, Sesn, CG5189, CG5110, CG3764, CG14977, Wdr24, CG14812, Wdr59 -> Regulation of TORC1 signaling
Samtor, Iml1, Nprl2, Nprl3, mio, RagA-B, Lamp1, Sesn, Wdr24, Wdr59 -> Seh1-associated complex, and Response to leucine
Iml1, Nprl3, mio, Wdr24, Wdr59 -> Seh1-associated complex
CG14184, CG5189, CG5110, CG14977, CG14812 -> Ragulator complex
Lst8, rictor, gig, eIF4E4, Thor, Rheb, Tsc1, TBC1d7, Sin1, S6k, S6kII, Tor, raptor, PRAS40 -> Mixed, incl. TOR complex, and Regulation of TORC2 signaling
Lst8, rictor, Sin1, Tor, PRAS40 -> TORC2 complex
gig, Rheb, Tsc1, TBC1d7, S6kII -> Regulation of TORC2 signaling, and Operant conditioning
AMPKalpha, Mo25, Lkb1, alc, Stlk, SNF4Agamma, CG17698 -> Mixed, incl. Nucleotide-activated protein kinase complex, and STE20-related kinase adapter protein alpha/beta-like
CG2111, CG9806, Fmo-1, Psa, CG18808, Nrd1, CG13043, 26-29-p, CG6071, CG18179, CG5282, CG32454, CG5355, CG31823, CG5131, CG11286, DppIII, CG6465, Dip-B, CG14840, CG5217, CG5849, CG6738, CG11771, superdeath, SP1029, CG7791, Fmo-2, CG13423, TppII, CG40470, CG6225, CG3502, ome, CG6154, mesh, ApepP, CG14642, CG31445, S-Lap3, Gclm, CG17109, Gclc, CG12680, CG44837, CG42335, CG17110, Dip-C, CG3107, CG46339, CG11951, CG10041, CG7653 -> Mixed, incl. Metalloaminopeptidase activity, and Aminoacylase activity
CG2111, CG9806, Psa, Nrd1, CG13043, 26-29-p, CG6071, CG18179, CG5355, CG31823, CG5131, CG11286, DppIII, Dip-B, CG14840, CG5217, CG5849, CG11771, superdeath, SP1029, CG7791, CG13423, TppII, CG40470, CG3502, ome, CG6154, ApepP, CG31445, S-Lap3, Gclm, Gclc, CG12680, CG44837, CG42335, Dip-C, CG3107, CG46339, CG11951, CG10041, CG7653 -> Mixed, incl. Metalloaminopeptidase activity, and Peptidase M3A/M3B
CG2111, CG9806, Psa, CG13043, CG6071, CG18179, CG11286, Dip-B, CG14840, CG5217, CG5849, superdeath, SP1029, TppII, CG40470, CG3502, ome, CG6154, CG31445, S-Lap3, Gclm, Gclc, CG12680, CG44837, CG42335, CG46339, CG11951, CG10041, CG7653 -> Mixed, incl. ERAP1-like C-terminal domain, and Dipeptidase activity
CG2111, CG9806, Psa, CG6071, CG18179, Dip-B, CG5849, superdeath, SP1029, TppII, CG3502, ome, CG6154, CG31445, S-Lap3, Gclm, Gclc, CG44837, CG42335, CG46339, CG11951, CG10041, CG7653 -> ERAP1-like C-terminal domain, and Dipeptidase activity
CG2111, CG9806, CG18179, Dip-B, CG5849, SP1029, TppII, CG3502, CG6154, CG31445, S-Lap3, Gclm, Gclc, CG44837, CG42335, CG46339, CG11951 -> Aminopeptidase N-type, and Glutamate-cysteine ligase complex
CG2111, CG9806, Dip-B, CG3502, CG6154, CG31445, S-Lap3, Gclm, Gclc, CG44837 -> Mixed, incl. Dipeptidase activity, and Glutamate-cysteine ligase complex
Dip-B, CG31445, S-Lap3, Gclm, Gclc -> Glutamate-cysteine ligase complex, and Cytosol aminopeptidase family, catalytic domain
CG18179, CG5849, SP1029, TppII, CG42335, CG46339, CG11951 -> Aminopeptidase N-type, and Subtilase family
CG13043, CG11286, CG14840, CG5217, CG12680 -> Mixed, incl. Protein of unknown function DUF4790, and Drosophila Retinin like protein
